N-acetylmuramate degradation in Hymenobacter perfusus

Class: Amino-sugar metabolism. Proteins placed by automatic annotation (unreviewed entries).

Member: N-acetylmuramic acid 6-phosphate etherase (EC 4.2.1.126). Genes: murQ (EI293_14150, A0A428K900)
  N-acetyl-D-muramate 6-phosphate + H2O = N-acetyl-D-glucosamine 6-phosphate + (R)-lactate [RHEA:26410]
